Organism: Fragaria vesca
Source: PlantRegMap
Method: promoter scan with the factor's binding motif, no further support

Genes with the motif in their promoter (377):
gene23453-v1.0-hybrid, gene18411-v1.0-hybrid, gene27082-v1.0-hybrid, gene27842-v1.0-hybrid, gene25594-v1.0-hybrid, gene13176-v1.0-hybrid, gene12636-v1.0-hybrid, gene25199-v1.0-hybrid, gene08154-v1.0-hybrid, gene24304-v1.0-hybrid, gene22513-v1.0-hybrid, gene03107-v1.0-hybrid, gene03234-v1.0-hybrid, gene29567-v1.0-hybrid, gene08893-v1.0-hybrid, gene13393-v1.0-hybrid, gene11465-v1.0-hybrid, gene31195-v1.0-hybrid, gene23498-v1.0-hybrid, gene01102-v1.0-hybrid, gene05332-v1.0-hybrid, gene25480-v1.0-hybrid, gene01734-v1.0-hybrid, gene23353-v1.0-hybrid, gene04852-v1.0-hybrid,
gene35209-v1.0-hybrid, gene34476-v1.0-hybrid, gene32330-v1.0-hybrid, gene34361-v1.0-hybrid, gene16180-v1.0-hybrid, gene00671-v1.0-hybrid, gene24983-v1.0-hybrid, gene10525-v1.0-hybrid, gene24397-v1.0-hybrid, gene32137-v1.0-hybrid, gene32207-v1.0-hybrid, gene03090-v1.0-hybrid, gene23166-v1.0-hybrid, gene04486-v1.0-hybrid, gene09221-v1.0-hybrid, gene18983-v1.0-hybrid, gene17347-v1.0-hybrid, gene28048-v1.0-hybrid, gene17240-v1.0-hybrid, gene30212-v1.0-hybrid, gene06561-v1.0-hybrid, gene34319-v1.0-hybrid, gene26710-v1.0-hybrid, gene25870-v1.0-hybrid, gene30187-v1.0-hybrid,
gene32494-v1.0-hybrid, gene05111-v1.0-hybrid, gene07922-v1.0-hybrid, gene25109-v1.0-hybrid, gene19155-v1.0-hybrid, gene28566-v1.0-hybrid, gene03193-v1.0-hybrid, gene26277-v1.0-hybrid, gene14227-v1.0-hybrid, gene03576-v1.0-hybrid, gene09461-v1.0-hybrid, gene22193-v1.0-hybrid, gene09867-v1.0-hybrid, gene14211-v1.0-hybrid, gene16560-v1.0-hybrid, gene07760-v1.0-hybrid, gene26202-v1.0-hybrid, gene14027-v1.0-hybrid, gene28968-v1.0-hybrid, gene11724-v1.0-hybrid, gene05508-v1.0-hybrid, gene24997-v1.0-hybrid, gene31512-v1.0-hybrid, gene34982-v1.0-hybrid, gene34315-v1.0-hybrid,
gene05288-v1.0-hybrid, gene28050-v1.0-hybrid, gene06638-v1.0-hybrid, gene25372-v1.0-hybrid, gene22905-v1.0-hybrid, gene05265-v1.0-hybrid, gene28549-v1.0-hybrid, gene04287-v1.0-hybrid, gene32061-v1.0-hybrid, gene20490-v1.0-hybrid, gene30357-v1.0-hybrid, gene29740-v1.0-hybrid, gene06502-v1.0-hybrid, gene29396-v1.0-hybrid, gene15870-v1.0-hybrid, gene14979-v1.0-hybrid, gene16865-v1.0-hybrid, gene21542-v1.0-hybrid, gene16636-v1.0-hybrid, gene15914-v1.0-hybrid, gene16122-v1.0-hybrid, gene32298-v1.0-hybrid, gene19447-v1.0-hybrid, gene31432-v1.0-hybrid, gene30408-v1.0-hybrid,
gene17920-v1.0-hybrid, gene27876-v1.0-hybrid, gene16379-v1.0-hybrid, gene30968-v1.0-hybrid, gene26855-v1.0-hybrid, gene27835-v1.0-hybrid, gene32220-v1.0-hybrid, gene34104-v1.0-hybrid, gene10202-v1.0-hybrid, gene00320-v1.0-hybrid, gene15856-v1.0-hybrid, gene12604-v1.0-hybrid, gene14456-v1.0-hybrid, gene22455-v1.0-hybrid, gene16179-v1.0-hybrid, gene04260-v1.0-hybrid, gene28870-v1.0-hybrid, gene22994-v1.0-hybrid, gene29829-v1.0-hybrid, gene34590-v1.0-hybrid, gene18344-v1.0-hybrid, gene22274-v1.0-hybrid, gene31938-v1.0-hybrid, gene03428-v1.0-hybrid, gene30718-v1.0-hybrid,
gene25420-v1.0-hybrid, gene25601-v1.0-hybrid, gene26157-v1.0-hybrid, gene26812-v1.0-hybrid, gene05285-v1.0-hybrid, gene07778-v1.0-hybrid, gene08373-v1.0-hybrid, gene29672-v1.0-hybrid, gene28018-v1.0-hybrid, gene18321-v1.0-hybrid, gene08177-v1.0-hybrid, gene05013-v1.0-hybrid, gene12635-v1.0-hybrid, gene26914-v1.0-hybrid, gene25376-v1.0-hybrid, gene17673-v1.0-hybrid, gene06159-v1.0-hybrid, gene04956-v1.0-hybrid, gene04178-v1.0-hybrid, gene01551-v1.0-hybrid, gene05287-v1.0-hybrid, gene12304-v1.0-hybrid, gene15225-v1.0-hybrid, gene21414-v1.0-hybrid, gene30591-v1.0-hybrid,
gene09273-v1.0-hybrid, gene00340-v1.0-hybrid, gene24360-v1.0-hybrid, gene30777-v1.0-hybrid, gene11414-v1.0-hybrid, gene29827-v1.0-hybrid, gene12847-v1.0-hybrid, gene15447-v1.0-hybrid, gene32184-v1.0-hybrid, gene03453-v1.0-hybrid, gene24992-v1.0-hybrid, gene14355-v1.0-hybrid, gene34533-v1.0-hybrid, gene32071-v1.0-hybrid, gene12543-v1.0-hybrid, gene12605-v1.0-hybrid, gene19529-v1.0-hybrid, gene13872-v1.0-hybrid, gene20464-v1.0-hybrid, gene24906-v1.0-hybrid, gene21418-v1.0-hybrid, gene17109-v1.0-hybrid, gene22112-v1.0-hybrid, gene34191-v1.0-hybrid, gene03977-v1.0-hybrid,
gene17771-v1.0-hybrid, gene25436-v1.0-hybrid, gene00226-v1.0-hybrid, gene22797-v1.0-hybrid, gene07554-v1.0-hybrid, gene26615-v1.0-hybrid, gene24233-v1.0-hybrid, gene27640-v1.0-hybrid, gene16531-v1.0-hybrid, gene21967-v1.0-hybrid, gene26522-v1.0-hybrid, gene01550-v1.0-hybrid, gene18535-v1.0-hybrid, gene18356-v1.0-hybrid, gene24471-v1.0-hybrid, gene11972-v1.0-hybrid, gene10817-v1.0-hybrid, gene10459-v1.0-hybrid, gene14916-v1.0-hybrid, gene18511-v1.0-hybrid, gene06568-v1.0-hybrid, gene21034-v1.0-hybrid, gene04976-v1.0-hybrid, gene19452-v1.0-hybrid, gene05080-v1.0-hybrid,
gene16114-v1.0-hybrid, gene08897-v1.0-hybrid, gene22610-v1.0-hybrid, gene12211-v1.0-hybrid, gene29557-v1.0-hybrid, gene18759-v1.0-hybrid, gene19654-v1.0-hybrid, gene09409-v1.0-hybrid, gene24769-v1.0-hybrid, gene29233-v1.0-hybrid, gene14649-v1.0-hybrid, gene17222-v1.0-hybrid, gene06560-v1.0-hybrid, gene09628-v1.0-hybrid, gene17022-v1.0-hybrid, gene29310-v1.0-hybrid, gene02309-v1.0-hybrid, gene34406-v1.0-hybrid, gene21438-v1.0-hybrid, gene26473-v1.0-hybrid, gene05367-v1.0-hybrid, gene25319-v1.0-hybrid, gene26963-v1.0-hybrid, gene20658-v1.0-hybrid, gene24410-v1.0-hybrid,
gene26678-v1.0-hybrid, gene05038-v1.0-hybrid, gene01930-v1.0-hybrid, gene25629-v1.0-hybrid, gene09442-v1.0-hybrid, gene03410-v1.0-hybrid, gene34017-v1.0-hybrid, gene11655-v1.0-hybrid, gene30711-v1.0-hybrid, gene03580-v1.0-hybrid, gene05229-v1.0-hybrid, gene31636-v1.0-hybrid, gene29363-v1.0-hybrid, gene09729-v1.0-hybrid, gene13333-v1.0-hybrid, gene02733-v1.0-hybrid, gene09991-v1.0-hybrid, gene13233-v1.0-hybrid, gene19779-v1.0-hybrid, gene11801-v1.0-hybrid, gene24885-v1.0-hybrid, gene13799-v1.0-hybrid, gene27177-v1.0-hybrid, gene11567-v1.0-hybrid, gene09613-v1.0-hybrid,
gene06436-v1.0-hybrid, gene22020-v1.0-hybrid, gene18213-v1.0-hybrid, gene08130-v1.0-hybrid, gene10173-v1.0-hybrid, gene02454-v1.0-hybrid, gene18298-v1.0-hybrid, gene29102-v1.0-hybrid, gene27329-v1.0-hybrid, gene15301-v1.0-hybrid, gene07630-v1.0-hybrid, gene00861-v1.0-hybrid, gene06871-v1.0-hybrid, gene29508-v1.0-hybrid, gene00976-v1.0-hybrid, gene09699-v1.0-hybrid, gene25214-v1.0-hybrid, gene28017-v1.0-hybrid, gene04322-v1.0-hybrid, gene34040-v1.0-hybrid, gene11089-v1.0-hybrid, gene16527-v1.0-hybrid, gene23724-v1.0-hybrid, gene28839-v1.0-hybrid, gene20204-v1.0-hybrid,
gene35005-v1.0-hybrid, gene11797-v1.0-hybrid, gene24482-v1.0-hybrid, gene03642-v1.0-hybrid, gene22113-v1.0-hybrid, gene14180-v1.0-hybrid, gene06896-v1.0-hybrid, gene01090-v1.0-hybrid, gene27631-v1.0-hybrid, gene30452-v1.0-hybrid, gene25072-v1.0-hybrid, gene34295-v1.0-hybrid, gene09553-v1.0-hybrid, gene03093-v1.0-hybrid, gene28611-v1.0-hybrid, gene28880-v1.0-hybrid, gene13192-v1.0-hybrid, gene28013-v1.0-hybrid, gene11238-v1.0-hybrid, gene12848-v1.0-hybrid, gene00977-v1.0-hybrid, gene05944-v1.0-hybrid, gene05849-v1.0-hybrid, gene15863-v1.0-hybrid, gene03659-v1.0-hybrid,
gene20676-v1.0-hybrid, gene00128-v1.0-hybrid, gene04942-v1.0-hybrid, gene06606-v1.0-hybrid, gene25934-v1.0-hybrid, gene19433-v1.0-hybrid, gene08245-v1.0-hybrid, gene00171-v1.0-hybrid, gene28910-v1.0-hybrid, gene30642-v1.0-hybrid, gene14759-v1.0-hybrid, gene34568-v1.0-hybrid, gene22801-v1.0-hybrid, gene24952-v1.0-hybrid, gene11446-v1.0-hybrid, gene08447-v1.0-hybrid, gene24173-v1.0-hybrid, gene14160-v1.0-hybrid, gene19829-v1.0-hybrid, gene11780-v1.0-hybrid, gene23877-v1.0-hybrid, gene12204-v1.0-hybrid, gene27756-v1.0-hybrid, gene23034-v1.0-hybrid, gene31069-v1.0-hybrid,
gene24278-v1.0-hybrid, gene10526-v1.0-hybrid, gene10227-v1.0-hybrid, gene13177-v1.0-hybrid, gene29615-v1.0-hybrid, gene25293-v1.0-hybrid, gene26752-v1.0-hybrid, gene00440-v1.0-hybrid, gene14267-v1.0-hybrid, gene25949-v1.0-hybrid, gene00707-v1.0-hybrid, gene17391-v1.0-hybrid, gene13897-v1.0-hybrid, gene10937-v1.0-hybrid, gene08025-v1.0-hybrid, gene14106-v1.0-hybrid, gene16543-v1.0-hybrid, gene16849-v1.0-hybrid, gene20003-v1.0-hybrid, gene24634-v1.0-hybrid, gene15070-v1.0-hybrid, gene00670-v1.0-hybrid, gene21324-v1.0-hybrid, gene12685-v1.0-hybrid, gene21976-v1.0-hybrid,
gene17637-v1.0-hybrid, gene32059-v1.0-hybrid, gene25826-v1.0-hybrid, gene29828-v1.0-hybrid, gene05192-v1.0-hybrid, gene28120-v1.0-hybrid, gene22710-v1.0-hybrid, gene01919-v1.0-hybrid, gene31102-v1.0-hybrid, gene26006-v1.0-hybrid, gene25392-v1.0-hybrid, gene24782-v1.0-hybrid, gene18077-v1.0-hybrid, gene17429-v1.0-hybrid, gene17719-v1.0-hybrid, gene17848-v1.0-hybrid, gene15987-v1.0-hybrid, gene17829-v1.0-hybrid, gene27108-v1.0-hybrid, gene34505-v1.0-hybrid, gene11333-v1.0-hybrid, gene34802-v1.0-hybrid, gene01586-v1.0-hybrid, gene03032-v1.0-hybrid, gene25529-v1.0-hybrid,
gene15928-v1.0-hybrid, gene00814-v1.0-hybrid

Regulon: gene04391-v1.0-hybrid targets
